Organism: Sesamum indicum
Source: PlantRegMap
Method: promoter scan with the factor's binding motif, no further support

Genes with the motif in their promoter (291):
LOC105158316, LOC105165117, LOC105156841, LOC105162705, LOC105158161, LOC105172619, LOC105161200, LOC105165231, LOC105165213, LOC105171993, LOC105161713, LOC105161143, LOC105163129, LOC105166829, LOC105158607, LOC105163168, LOC105175627, LOC105169340, LOC105168367, LOC105176272, LOC105178036, LOC105180208, LOC105155482, LOC105162317, LOC105170131,
LOC105166084, LOC105167683, LOC105158533, LOC105172362, LOC105173859, LOC105177904, LOC105175628, LOC105175895, LOC105175437, LOC105169263, LOC105167086, LOC105167774, LOC105170132, LOC105170175, LOC105158453, LOC105157190, LOC105156441, LOC105163081, TRNAP-UGG, LOC105173015, LOC105178882, LOC105177629, LOC105174812, LOC105176229, LOC105170444,
LOC105167407, LOC105158280, LOC105169461, LOC105165101, LOC105162575, LOC105159493, LOC105168196, LOC105157317, LOC105168997, LOC105155516, LOC105169175, LOC105170393, LOC105180056, LOC105163324, LOC105177701, LOC105169139, LOC105174810, LOC105175150, LOC105177839, LOC105162559, LOC105166598, LOC105163346, LOC105157972, LOC105173173, LOC105157209,
LOC105179876, LOC105156722, LOC105159241, LOC105159812, LOC105159681, LOC105161080, LOC105179098, LOC105171164, LOC105173176, LOC105180037, LOC105165046, LOC105174061, LOC105168894, LOC105161118, LOC105176160, LOC105172294, LOC105180195, LOC105173061, LOC105164963, LOC105176604, LOC105177947, LOC105173354, LOC105160447, LOC105175912, LOC105165367,
LOC105162145, LOC105172581, LOC105174332, LOC105156143, LOC105160689, LOC105173918, LOC105162048, LOC105156748, LOC105169537, TRNAG-GCC, TRNAQ-UUG, LOC105164227, LOC105157945, LOC105175360, LOC105177632, LOC105175293, LOC105176763, LOC105175510, LOC105167909, LOC105178367, LOC105177337, LOC105159888, LOC105161607, LOC105174211, LOC105168069,
LOC105171955, LOC105155952, LOC105170233, LOC105162831, LOC105173983, LOC105155975, LOC105163096, LOC105158813, LOC105159429, LOC105171288, LOC105168081, TRNAR-UCG, LOC105158373, LOC105178969, LOC105167887, LOC105155533, LOC105170130, LOC105164310, LOC105172254, LOC105162178, LOC105161748, LOC105168599, LOC105156124, LOC105164291, LOC105174510,
LOC105155279, LOC105160878, LOC105169600, LOC105175775, LOC105158964, LOC105179253, LOC105167318, LOC105173360, LOC105179818, LOC105166555, LOC105156065, LOC105172998, LOC105157316, LOC105164363, TRNAS-CGA, LOC105156516, LOC105157561, LOC105162806, LOC105169056, LOC105160660, LOC105157686, LOC105177001, LOC105168425, LOC105163181, LOC105155777,
LOC105158875, LOC105163961, LOC105157998, LOC105169447, LOC105173767, LOC105160761, LOC105168119, LOC105171393, LOC105159009, LOC105169712, LOC105169735, LOC105170940, LOC105176767, LOC105163990, LOC105157440, TRNAI-AAU, LOC105176832, LOC105158550, LOC105179620, LOC105165177, LOC105161768, LOC105157390, LOC105171387, LOC105163861, LOC105174407,
LOC105163083, LOC105166648, LOC105160830, LOC105165062, LOC105176314, LOC105176597, LOC105165247, LOC105166807, LOC105175565, LOC105161201, LOC105157824, LOC105159238, LOC105168067, LOC105158016, LOC105161557, LOC105176413, LOC105162994, LOC105175193, LOC105177666, LOC105171006, LOC105163947, LOC105175030, LOC105174669, LOC105170073, LOC105168269,
LOC105180202, LOC105174313, LOC105157071, LOC105171211, LOC105173328, LOC105170974, LOC105177967, LOC105175847, LOC105165581, LOC105169887, LOC105168063, LOC105167082, LOC105159852, LOC105179824, LOC105171663, LOC105164907, LOC105177592, LOC105176405, LOC105177370, LOC105166025, LOC105168580, LOC105171659, LOC105168112, LOC105177581, LOC105160232,
LOC105162412, LOC105159382, LOC105170766, TRNAS-GCU, LOC105173873, LOC105174940, LOC105167905, LOC105160082, LOC105163006, LOC105168582, LOC105157708, LOC105164773, LOC105168149, LOC105159913, TRNAL-AAG, LOC105175547, LOC105161682, LOC105163459, LOC105162286, LOC105167886, LOC105167326, LOC105164669, LOC105161231, LOC105159134, LOC105176333,
LOC105158276, LOC105169047, LOC105179557, LOC105169745, LOC105158513, LOC105177019, LOC105156053, LOC105175474, LOC105179433, TRNAK-UUU, LOC105165205, TRNAE-CUC, LOC105160154, LOC105172510, LOC105164064, LOC105165463

Regulon: LOC105172078 targets
Product: homeobox-leucine zipper protein ANTHOCYANINLESS 2
